Oxidative phosphorylation in Nocardioides albus

Class: Energy metabolism. Proteins placed by automatic annotation (unreviewed entries).

Member: cytochrome-c oxidase (EC 7.1.1.9). Genes: FHS12_002395 (A0A7W5A4Q6)
  4 Fe(II)-[cytochrome c] + O2 + 8 H(+)(in) = 4 Fe(III)-[cytochrome c] + 2 H2O + 4 H(+)(out) [RHEA:11436]
